# Pantothenate and CoA biosynthesis - Ensifer sp. PDNC004
KEGG pathway enp00770
Organism: Ensifer sp. PDNC004 (Prokaryotes > Bacteria > Alphaproteobacteria > Ensifer)
Derived from the reference map by orthology, which does not show that the pathway is active here.
Class: Metabolism > Metabolism of cofactors and vitamins

[Coenzyme A biosynthesis, pantothenate => CoA (module M00120, complete in this genome)]
Step 1: Pantothenate => D-4'-Phosphopantothenate. ATP + Pantothenate <=> ADP + D-4'-Phosphopantothenate (R03018, EC 2.7.1.33). Catalysed by type I pantothenate kinase: JVX98_22280.
Step 2: D-4'-Phosphopantothenate => (R)-4'-Phosphopantothenoyl-L-cysteine. CTP + D-4'-Phosphopantothenate + L-Cysteine <=> CMP + Diphosphate + (R)-4'-Phosphopantothenoyl-L-cysteine (R04231, EC 6.3.2.5). Catalysed by phosphopantothenoylcysteine decarboxylase / phosphopantothenate---cysteine ligase: coaBC (JVX98_20650).
Step 3: (R)-4'-Phosphopantothenoyl-L-cysteine => Pantetheine 4'-phosphate. (R)-4'-Phosphopantothenoyl-L-cysteine <=> Pantetheine 4'-phosphate + CO2 (R03269, EC 4.1.1.36). Catalysed by phosphopantothenoylcysteine decarboxylase / phosphopantothenate---cysteine ligase: coaBC.
Step 4: Pantetheine 4'-phosphate <=> Dephospho-CoA. ATP + Pantetheine 4'-phosphate <=> Diphosphate + Dephospho-CoA (R03035, EC 2.7.7.3). Catalysed by pantetheine-phosphate adenylyltransferase: coaD (JVX98_12505).
Step 5: Dephospho-CoA => CoA. ATP + Dephospho-CoA <=> ADP + CoA (R00130, EC 2.7.1.24). Catalysed by dephospho-CoA kinase: JVX98_22510.

[Pyrimidine degradation, uracil => beta-alanine, thymine => 3-aminoisobutanoate (module M00046, complete in this genome)]
Step 1: Uracil <=> 5,6-Dihydrouracil. 5,6-Dihydrouracil + NAD+ <=> Uracil + NADH + H+ (R00977, EC 1.3.1.1). Catalysed by dihydropyrimidine dehydrogenase (NAD+) subunit PreT: JVX98_26755; dihydropyrimidine dehydrogenase (NAD+) subunit PreA: preA (JVX98_26750).
Step 2: 5,6-Dihydrouracil => 3-Ureidopropionate. 5,6-Dihydrouracil + H2O <=> 3-Ureidopropionate (R02269, EC 3.5.2.2). Catalysed by dihydropyrimidinase: hydA (JVX98_26715).
Step 3: 3-Ureidopropionate => beta-Alanine. 3-Ureidopropionate + H2O <=> beta-Alanine + CO2 + Ammonia (R00905, EC 3.5.1.6). Catalysed by beta-ureidopropionase / N-carbamoyl-L-amino-acid hydrolase: JVX98_02530, JVX98_06195, JVX98_08335, JVX98_26720, JVX98_28775.
Step 4: New starting compound: Thymine => (R)-5,6-Dihydrothymine. (R)-5,6-Dihydrothymine + NAD+ <=> Thymine + NADH + H+ (R11026, EC 1.3.1.1). Catalysed by dihydropyrimidine dehydrogenase (NAD+) subunit PreT: JVX98_26755; dihydropyrimidine dehydrogenase (NAD+) subunit PreA: preA.
Step 5: (R)-5,6-Dihydrothymine => (R)-3-Ureidoisobutyrate. (R)-5,6-Dihydrothymine + H2O <=> (R)-3-Ureidoisobutyrate (R03055, EC 3.5.2.2). Catalysed by dihydropyrimidinase: hydA.
Step 6: (R)-3-Ureidoisobutyrate => (R)-3-Amino-2-methylpropanoate. (R)-3-Ureidoisobutyrate + H2O <=> (R)-3-Amino-2-methylpropanoate + CO2 + Ammonia (R04666, EC 3.5.1.6). Catalysed by beta-ureidopropionase / N-carbamoyl-L-amino-acid hydrolase: JVX98_02530, JVX98_06195, JVX98_08335, JVX98_26720, JVX98_28775.

[Pantothenate biosynthesis, valine/L-aspartate => pantothenate (module M00119, partly present)]
Step 1: L-Valine <=> 3-Methyl-2-oxobutanoic acid. L-Valine + 2-Oxoglutarate <=> 3-Methyl-2-oxobutanoic acid + L-Glutamate (R01214, EC 2.6.1.42). Catalysed by branched-chain amino acid aminotransferase: JVX98_17215, JVX98_27950.
Step 2: 3-Methyl-2-oxobutanoic acid => 2-Dehydropantoate. 5,10-Methylenetetrahydrofolate + 3-Methyl-2-oxobutanoic acid + H2O <=> Tetrahydrofolate + 2-Dehydropantoate (R01226, EC 2.1.2.11). Catalysed by 3-methyl-2-oxobutanoate hydroxymethyltransferase: JVX98_07535, panB (JVX98_08850).
Step 3: 2-Dehydropantoate <=> (R)-Pantoate. Reaction R02472. No gene is listed for this step.
Step 4: New starting compound: L-Aspartate => beta-Alanine. L-Aspartate <=> beta-Alanine + CO2 (R00489, EC 4.1.1.11). Catalysed by aspartate 1-decarboxylase: JVX98_13850.
Step 5: (R)-Pantoate + beta-Alanine => Pantothenate. ATP + (R)-Pantoate + beta-Alanine <=> AMP + Diphosphate + Pantothenate (R02473, EC 6.3.2.1). Catalysed by pantoate--beta-alanine ligase: JVX98_08845.

[Further reactions]
3-Aminopropanal => beta-Alanine. 3-Aminopropanal + NAD+ + H2O <=> beta-Alanine + NADH + H+ (R00904, EC 1.2.1.3). Catalysed by aldehyde dehydrogenase (NAD+): JVX98_01815, JVX98_04555, JVX98_05135, JVX98_06080, JVX98_26430.
Pantetheine 4'-phosphate <=> Dephospho-CoA. Dephospho-CoA + H2O <=> Pantetheine 4'-phosphate + AMP (R03036, EC 3.6.1.9). Catalysed by nucleoside triphosphate diphosphatase: mazG (JVX98_14455).
CoA + Apo-[acyl-carrier protein] => Acyl-carrier protein + Adenosine 3',5'-bisphosphate. CoA + Apo-[acyl-carrier protein] <=> Adenosine 3',5'-bisphosphate + Acyl-carrier protein (R01625, EC 2.7.8.7). Catalysed by holo-[acyl-carrier protein] synthase: JVX98_16610.
Pyruvate => (S)-2-Acetolactate. (S)-2-Acetolactate + CO2 <=> 2 Pyruvate (R00226, EC 2.2.1.6). Catalysed by acetolactate synthase I/II/III large subunit: JVX98_08595, JVX98_09120, JVX98_09485, JVX98_19550, JVX98_29205; acetolactate synthase I/III small subunit: ilvN (JVX98_09125).
(S)-2-Acetolactate => (R)-2,3-Dihydroxy-3-methylbutanoate. (R)-2,3-Dihydroxy-3-methylbutanoate + NADP+ <=> (S)-2-Acetolactate + NADPH + H+ (R04439, EC 1.1.1.86). Catalysed by ketol-acid reductoisomerase: ilvC (JVX98_09450).
(R)-2,3-Dihydroxy-3-methylbutanoate => 3-Methyl-2-oxobutanoic acid. (R)-2,3-Dihydroxy-3-methylbutanoate <=> 3-Methyl-2-oxobutanoic acid + H2O (R04441, EC 4.2.1.9). Catalysed by dihydroxy-acid dehydratase: ilvD (JVX98_25015).
Pantetheine => Pantetheine 4'-phosphate. ATP + Pantetheine <=> ADP + Pantetheine 4'-phosphate (R02971, EC 2.7.1.33). Catalysed by type I pantothenate kinase: JVX98_22280.
N-((R)-Pantothenoyl)-L-cysteine => (R)-4'-Phosphopantothenoyl-L-cysteine. ATP + N-((R)-Pantothenoyl)-L-cysteine <=> ADP + (R)-4'-Phosphopantothenoyl-L-cysteine (R04391, EC 2.7.1.33). Catalysed by type I pantothenate kinase: JVX98_22280.

[Modules complete in this genome]
Valine/isoleucine biosynthesis, pyruvate => valine / 2-oxobutanoate => isoleucine (M00019)
Pyrimidine degradation, uracil => beta-alanine, thymine => 3-aminoisobutanoate (M00046)
Coenzyme A biosynthesis, pantothenate => CoA (M00120)
